Arginine biosynthesis - Erythrobacter neustonensis
KEGG pathway pns00220
Organism: Erythrobacter neustonensis (Prokaryotes > Bacteria > Alphaproteobacteria > Erythrobacter)
Genes are placed on KEGG's reference pathway by orthology. The organism may not use every step.
Class: Metabolism > Amino acid metabolism

Ornithine biosynthesis, glutamate => ornithine (module M00028, complete in this genome)
1. L-Glutamate => N-Acetyl-L-glutamate. Acetyl-CoA + L-Glutamate <=> CoA + N-Acetyl-L-glutamate (R00259, EC 2.3.1.1). Catalysed by glutamate N-acetyltransferase / amino-acid N-acetyltransferase: A9D12_11090; N-acetylglutamate synthase: A9D12_05525.
2. N-Acetyl-L-glutamate => N-Acetyl-L-glutamate 5-phosphate. ATP + N-Acetyl-L-glutamate <=> ADP + N-Acetyl-L-glutamate 5-phosphate (R02649, EC 2.7.2.8). Catalysed by acetylglutamate kinase: A9D12_05845.
3. N-Acetyl-L-glutamate 5-phosphate => N-Acetyl-L-glutamate 5-semialdehyde. N-Acetyl-L-glutamate 5-semialdehyde + Orthophosphate + NADP+ <=> N-Acetyl-L-glutamate 5-phosphate + NADPH + H+ (R03443, EC 1.2.1.38). Catalysed by N-acetyl-gamma-glutamyl-phosphate reductase: A9D12_08765.
4. N-Acetyl-L-glutamate 5-semialdehyde => N-Acetylornithine. N-Acetylornithine + 2-Oxoglutarate <=> N-Acetyl-L-glutamate 5-semialdehyde + L-Glutamate (R02283, EC 2.6.1.11). Catalysed by acetylornithine/N-succinyldiaminopimelate aminotransferase: A9D12_03750.
5. N-Acetylornithine <=> L-Ornithine. N-Acetylornithine + L-Glutamate <=> L-Ornithine + N-Acetyl-L-glutamate (R02282, EC 2.3.1.35). Catalysed by glutamate N-acetyltransferase / amino-acid N-acetyltransferase: A9D12_11090.

Arginine biosynthesis, ornithine => arginine (module M00844, complete in this genome)
1. Carbamoyl phosphate + L-Ornithine => L-Citrulline. Carbamoyl phosphate + L-Ornithine <=> Orthophosphate + L-Citrulline (R01398, EC 2.1.3.3). Catalysed by ornithine carbamoyltransferase: A9D12_03745.
2. L-Citrulline + L-Aspartate => N-(L-Arginino)succinate. ATP + L-Citrulline + L-Aspartate <=> AMP + Diphosphate + N-(L-Arginino)succinate (R01954, EC 6.3.4.5). Catalysed by argininosuccinate synthase: A9D12_13650.
3. N-(L-Arginino)succinate => L-Arginine + Fumarate. N-(L-Arginino)succinate <=> Fumarate + L-Arginine (R01086, EC 4.3.2.1). Catalysed by argininosuccinate lyase: A9D12_09170.

Ornithine-ammonia cycle (module M00978, partly present)
1. Ammonia => L-Glutamine. ATP + L-Glutamate + Ammonia <=> ADP + Orthophosphate + L-Glutamine (R00253, EC 6.3.1.2). Catalysed by glutamine synthetase: A9D12_08755.
2. L-Glutamine => Carbamoyl phosphate. 2 ATP + L-Glutamine + HCO3- + H2O <=> 2 ADP + Orthophosphate + L-Glutamate + Carbamoyl phosphate (R00575, EC 6.3.5.5). Catalysed by carbamoyl-phosphate synthase large subunit: A9D12_11315, A9D12_11830; carbamoyl-phosphate synthase small subunit: A9D12_11825.
3. Carbamoyl phosphate => L-Citrulline. Reaction R01398 (A9D12_03745), as in step 1 of module M00844.
4. L-Citrulline => N-(L-Arginino)succinate. Reaction R01954 (A9D12_13650), as in step 2 of module M00844.
5. N-(L-Arginino)succinate => L-Arginine. Reaction R01086 (A9D12_09170), as in step 3 of module M00844.
6. L-Arginine => CO2 + Ammonia. Reaction R13308. No gene is listed for this step.

Further reactions
  L-Glutamate <=> Ammonia. L-Glutamate + NAD+ + H2O <=> 2-Oxoglutarate + Ammonia + NADH + H+ (R00243, EC 1.4.1.2). Catalysed by glutamate dehydrogenase: A9D12_04805.
  L-Glutamine => Ammonia. L-Glutamine + H2O <=> L-Glutamate + Ammonia (R00256, EC 3.5.1.2, 6.3.5.5). Catalysed by carbamoyl-phosphate synthase large subunit: A9D12_11315, A9D12_11830; carbamoyl-phosphate synthase small subunit: A9D12_11825; phosphoribosylformylglycinamidine synthase subunit PurQ / glutaminase: A9D12_09540.

Modules complete in this genome
  Ornithine biosynthesis, glutamate => ornithine (M00028)
  Arginine biosynthesis, ornithine => arginine (M00844)
